Isopentenyl diphosphate biosynthesis via DXP pathway in Paenibacillus pini JCM 16418

Class: Isoprenoid biosynthesis. Proteins placed by automatic annotation (unreviewed entries).

Sub-pathway: isopentenyl diphosphate from 1-deoxy-D-xylulose 5-phosphate
Step 1 of 6: 1-deoxy-D-xylulose-5-phosphate reductoisomerase (EC 1.1.1.267). Genes: dxr (JCM16418_3879, W7YFM2)
  2-C-methyl-D-erythritol 4-phosphate + NADP(+) = 1-deoxy-D-xylulose 5-phosphate + NADPH + H(+) [RHEA:13717]
Step 2 of 6: 2-C-methyl-D-erythritol 4-phosphate cytidylyltransferase (EC 2.7.7.60). Genes: ispD (JCM16418_4399, W7YP66)
  2-C-methyl-D-erythritol 4-phosphate + CTP + H(+) = 4-CDP-2-C-methyl-D-erythritol + diphosphate [RHEA:13429]
Step 3 of 6: 4-(cytidine 5'-diphospho)-2-C-methyl-D-erythritol kinase (EC 2.7.1.148). Genes: ispE (JCM16418_4864, W7YQ39)
  4-CDP-2-C-methyl-D-erythritol + ATP = 4-CDP-2-C-methyl-D-erythritol 2-phosphate + ADP + H(+) [RHEA:18437]
Step 4 of 6: 2-C-methyl-D-erythritol 2,4-cyclodiphosphate synthase (EC 4.6.1.12). Genes: ispF (JCM16418_4400, W7YSQ6)
  4-CDP-2-C-methyl-D-erythritol 2-phosphate = 2-C-methyl-D-erythritol 2,4-cyclic diphosphate + CMP [RHEA:23864]
Step 5 of 6: (E)-4-hydroxy-3-methylbut-2-enyl-diphosphate synthase (flavodoxin) (EC 1.17.7.3). Genes: ispG (JCM16418_4181, W7YZB6)
  (2E)-4-hydroxy-3-methylbut-2-enyl diphosphate + oxidized [flavodoxin] + H2O + 2 H(+) = 2-C-methyl-D-erythritol 2,4-cyclic diphosphate + reduced [flavodoxin] [RHEA:43604]
